Citric Acid Cycle in Taylorella equigenitalis ATCC 35865
Subsystem of EMBL GEMs Taylorella equigenitalis ATCC 35865, a genome-scale metabolic model of Taylorella equigenitalis ATCC 35865. It holds 11 reactions and 11 genes.
The model file names no subsystems; reactions are grouped by the subsystem or pathway that their identifiers have in BiGG, VMH, KEGG or MetaCyc, so a group may be only a fragment of its pathway.

1. Oxoglutarate dehydrogenase (dihydrolipoamide S-succinyltransferase) (AKGDb), EC 2.3.1.61
   CoA + S Succinyldihydrolipoamide → Succinyl-CoA + Dihydrolipoamide  (cytosol)
   Genes: odhB [WP_014840323_1]

2. Succinyl-CoA synthetase (ADP-forming) (SUCOAS), EC 6.2.1.5
   ATP + CoA + Succinate ⇌ ADP + Phosphate + Succinyl-CoA  (cytosol)
   Genes: sucC [WP_013522693_1] and sucD [WP_014840412_1]

3. Fumarase (FUM), EC 4.2.1.2
   Fumarate + H2O ⇌ L-Malate  (cytosol)
   Genes: EL142_RS01995 [WP_014840200_1]

4. Malate dehydrogenase (MDH), EC 1.1.1.37
   L-Malate + NAD+ ⇌ H+ + NADH + Oxaloacetate  (cytosol)
   Genes: EL142_RS04750 [WP_014840435_1]

5. Citrate synthase (CS), EC 2.3.3.3
   Acetyl-CoA + H2O + Oxaloacetate → Citrate + CoA + H+  (cytosol)
   Genes: gltA [WP_013522731_1]

6. Aconitase (ACONT), EC 4.2.1.3
   Citrate ⇌ Isocitrate  (cytosol)
   Genes: acnB [WP_013522371_1]

7. Aconitase (half-reaction B, Isocitrate hydro-lyase) (ACONTb), EC 4.2.1.3
   Cis-Aconitate + H2O ⇌ Isocitrate  (cytosol)
   Genes: acnB [WP_013522371_1]

8. Isocitrate dehydrogenase (NADP) (ICDHyr), EC 1.1.1.42
   Isocitrate + NADP+ ⇌ 2-Oxoglutarate + CO2 + NADPH  (cytosol)
   Genes: EL142_RS01975 [WP_014840198_1]

9. 2-Oxogluterate dehydrogenase (AKGDH), EC 2.3.1.61
   2-Oxoglutarate + CoA + NAD+ → CO2 + NADH + Succinyl-CoA  (cytosol)
   Genes: (EL142_RS03375 [WP_014840322_1] and odhB [WP_014840323_1] and lpdA [WP_014840324_1]) or (EL142_RS03375 [WP_014840322_1] and odhB [WP_014840323_1] and lpdA [WP_014840351_1])

10. Aconitase (half-reaction A, Citrate hydro-lyase) (ACONTa), EC 4.2.1.3
   Citrate ⇌ Cis-Aconitate + H2O  (cytosol)
   Genes: acnB [WP_013522371_1]

11. Citrate lyase (CITL), EC 4.1.3.6
   Citrate → Acetate + Oxaloacetate  (cytosol)
   Genes: EL142_RS07745 [WP_014840662_1]

Genes: acnB, odhB, EL142_RS03375, lpdA, EL142_RS07745, gltA, EL142_RS01995, EL142_RS01975, EL142_RS04750, sucC, sucD